Organism: Georgenia muralis. Proteins placed by automatic annotation (unreviewed entries).

Sub-pathway: carbamoyl phosphate from L-arginine
Step 1 of 2: arginine deiminase (EC 3.5.3.6). Genes: arcA (EDD32_1517, A0A3N4Z5J0), arcA (EDD32_2467, A0A3N4Z6J7)
  L-arginine + H2O = L-citrulline + NH4(+) [RHEA:19597]

Pathway: L-arginine degradation via ADI pathway (amino-acid degradation) in Georgenia muralis.
